Pectin degradation in Vibrio quintilis

Class: Glycan metabolism. Proteins placed by automatic annotation (unreviewed entries).

Sub-pathway: 2-dehydro-3-deoxy-D-gluconate from pectin
Step 1 of 5: pectinesterase (EC 3.1.1.11). Genes: pemA_2 (VQ7734_01720, A0A1M7YTM9)
  [(1->4)-alpha-D-galacturonosyl methyl ester](n) + n H2O = [(1->4)-alpha-D-galacturonosyl](n) + n methanol + n H(+) [RHEA:22380]
Step 4 of 5: 5-dehydro-4-deoxy-D-glucuronate isomerase (EC 5.3.1.17). Genes: kduI (VQ7734_02000, A0A1M7YUJ8)
  5-dehydro-4-deoxy-D-glucuronate = 3-deoxy-D-glycero-2,5-hexodiulosonate [RHEA:23896]
